Pathway: Carbon fixation in photosynthetic organisms - Halobacterium litoreum
KEGG pathway hlu00710
Organism: Halobacterium litoreum (Prokaryotes > Archaea > Methanobacteriota > Halobacterium)
The steps and any description are KEGG's general ones. This genome's genes are matched to them by orthology.
Class: Metabolism > Energy metabolism

[CAM (Crassulacean acid metabolism), dark (module M00168, complete in this genome)]
1) Phosphoenolpyruvate + CO2 => Oxaloacetate. Orthophosphate + Oxaloacetate <=> H2O + Phosphoenolpyruvate + CO2 (R00345, EC 4.1.1.31). Catalysed by phosphoenolpyruvate carboxylase: LT972_08730.
2) Oxaloacetate => (S)-Malate. (S)-Malate + NAD+ <=> Oxaloacetate + NADH + H+ (R00342, EC 1.1.1.37). Catalysed by malate dehydrogenase: mdh (LT972_14560).

[Reductive pentose phosphate cycle (Calvin cycle) (module M00165, partly present)]
1) CO2 + D-Ribulose 1,5-bisphosphate => 3-Phospho-D-glycerate. D-Ribulose 1,5-bisphosphate + CO2 + H2O <=> 2 3-Phospho-D-glycerate (R00024, EC 4.1.1.39). Catalysed by ribulose-bisphosphate carboxylase large chain: rbcL (LT972_09175).
2) 3-Phospho-D-glycerate => 3-Phospho-D-glyceroyl phosphate. ATP + 3-Phospho-D-glycerate <=> ADP + 3-Phospho-D-glyceroyl phosphate (R01512, EC 2.7.2.3). Catalysed by phosphoglycerate kinase: pgk (LT972_05320).
3) 3-Phospho-D-glyceroyl phosphate => D-Glyceraldehyde 3-phosphate. D-Glyceraldehyde 3-phosphate + Orthophosphate + NAD+ <=> 3-Phospho-D-glyceroyl phosphate + NADH + H+ (R01061, EC 1.2.1.59). Catalysed by glyceraldehyde-3-phosphate dehydrogenase (NAD(P)+) (phosphorylating): LT972_12455. Alternatively: D-Glyceraldehyde 3-phosphate + Orthophosphate + NADP+ <=> 3-Phospho-D-glyceroyl phosphate + NADPH + H+ (R01063, EC 1.2.1.59). Catalysed by glyceraldehyde-3-phosphate dehydrogenase (NAD(P)+) (phosphorylating): LT972_12455.
4) D-Glyceraldehyde 3-phosphate <=> Glycerone phosphate (R01015, EC 5.3.1.1). Catalysed by triosephosphate isomerase (TIM): tpiA (LT972_07110).
5) D-Glyceraldehyde 3-phosphate + Glycerone phosphate => D-Fructose 1,6-bisphosphate. D-Fructose 1,6-bisphosphate <=> Glycerone phosphate + D-Glyceraldehyde 3-phosphate (R01068, EC 4.1.2.13). Catalysed by fructose-bisphosphate aldolase, class I: LT972_09190.
6) D-Fructose 1,6-bisphosphate => D-Fructose 6-phosphate. D-Fructose 1,6-bisphosphate + H2O <=> D-Fructose 6-phosphate + Orthophosphate (R00762, EC 3.1.3.11). Catalysed by fructose-1,6-bisphosphatase I: LT972_09185.
7) D-Fructose 6-phosphate + D-Glyceraldehyde 3-phosphate => D-Erythrose 4-phosphate + D-Xylulose 5-phosphate. Reaction R01067. No gene is listed for this step.
8) D-Erythrose 4-phosphate + Glycerone phosphate => Sedoheptulose 1,7-bisphosphate. Sedoheptulose 1,7-bisphosphate <=> Glycerone phosphate + D-Erythrose 4-phosphate (R01829, EC 4.1.2.13). Catalysed by fructose-bisphosphate aldolase, class I: LT972_09190.
9) From the product of step 7: D-Erythrose 4-phosphate + D-Fructose 6-phosphate => Sedoheptulose 7-phosphate + D-Glyceraldehyde 3-phosphate. Reaction R08575. No gene is listed for this step.
10) From the product of step 8: Sedoheptulose 1,7-bisphosphate => Sedoheptulose 7-phosphate. Reaction R01845. No gene is listed for this step.
11) Sedoheptulose 7-phosphate + D-Glyceraldehyde 3-phosphate => D-Ribose 5-phosphate + D-Xylulose 5-phosphate. Reaction R01641. No gene is listed for this step.
12) D-Ribose 5-phosphate <=> D-Ribulose 5-phosphate (R01056, EC 5.3.1.6). Catalysed by ribose 5-phosphate isomerase A: rpiA (LT972_14525).
13) From the product of step 11: D-Xylulose 5-phosphate => D-Ribulose 5-phosphate. Reaction R01529. No gene is listed for this step.
14) D-Ribulose 5-phosphate => D-Ribulose 1,5-bisphosphate. Reaction R01523. No gene is listed for this step.

[Further reactions]
(S)-Malate <=> Pyruvate + CO2. (S)-Malate + NADP+ <=> Pyruvate + CO2 + NADPH + H+ (R00216, EC 1.1.1.40). Catalysed by malate dehydrogenase (oxaloacetate-decarboxylating)(NADP+): LT972_03340.

[Modules complete in this genome]
CAM (Crassulacean acid metabolism), dark (M00168)
